Organism: Chryseobacterium pennipullorum. Proteins placed by automatic annotation (unreviewed entries).

Sub-pathway: IMP from 5-formamido-1-(5-phospho-D-ribosyl)imidazole-4-carboxamide
Step 1 of 1: IMP cyclohydrolase (EC 3.5.4.10); phosphoribosylaminoimidazolecarboxamide formyltransferase (EC 2.1.2.3). Genes: purH (DRF67_14200, A0A3D9AZN8)
  IMP + H2O = 5-formamido-1-(5-phospho-D-ribosyl)imidazole-4-carboxamide [RHEA:18445]
  (6R)-10-formyltetrahydrofolate + 5-amino-1-(5-phospho-beta-D-ribosyl)imidazole-4-carboxamide = 5-formamido-1-(5-phospho-D-ribosyl)imidazole-4-carboxamide + (6S)-5,6,7,8-tetrahydrofolate [RHEA:22192]

Sub-pathway: N(1)-(5-phospho-D-ribosyl)glycinamide from 5-phospho-alpha-D-ribose 1-diphosphate
Step 1 of 2: amidophosphoribosyltransferase (EC 2.4.2.14). Genes: purF (DRF67_20120, A0A3D9ANJ8)
  5-phospho-beta-D-ribosylamine + L-glutamate + diphosphate = 5-phospho-alpha-D-ribose 1-diphosphate + L-glutamine + H2O [RHEA:14905]
Step 2 of 2: phosphoribosylamine--glycine ligase (EC 6.3.4.13). Genes: purD (DRF67_14195, A0A3D9AYL2)
  5-phospho-beta-D-ribosylamine + glycine + ATP = N(1)-(5-phospho-beta-D-ribosyl)glycinamide + ADP + phosphate + H(+) [RHEA:17453]

Sub-pathway: N(2)-formyl-N(1)-(5-phospho-D-ribosyl)glycinamide from N(1)-(5-phospho-D-ribosyl)glycinamide (10-formyl THF route)
Step 1 of 1: phosphoribosylglycinamide formyltransferase 1 (EC 2.1.2.2). Genes: purN (DRF67_14205, A0A3D9AZH3)
  N(1)-(5-phospho-beta-D-ribosyl)glycinamide + (6R)-10-formyltetrahydrofolate = N(2)-formyl-N(1)-(5-phospho-beta-D-ribosyl)glycinamide + (6S)-5,6,7,8-tetrahydrofolate + H(+) [RHEA:15053]

Sub-pathway: 5-amino-1-(5-phospho-D-ribosyl)imidazole from N(2)-formyl-N(1)-(5-phospho-D-ribosyl)glycinamide
Step 2 of 2: phosphoribosylformylglycinamidine cyclo-ligase (EC 6.3.3.1). Genes: purM (DRF67_14210, A0A3D9AYL0)
  2-formamido-N(1)-(5-O-phospho-beta-D-ribosyl)acetamidine + ATP = 5-amino-1-(5-phospho-beta-D-ribosyl)imidazole + ADP + phosphate + H(+) [RHEA:23032]

Sub-pathway: 5-amino-1-(5-phospho-D-ribosyl)imidazole-4-carboxylate from 5-amino-1-(5-phospho-D-ribosyl)imidazole (N5-CAIR route)
Step 1 of 2: 5-(carboxyamino)imidazole ribonucleotide synthase (EC 6.3.4.18). Genes: purK (DRF67_02600, A0A3D9B6V7)
  5-amino-1-(5-phospho-beta-D-ribosyl)imidazole + hydrogencarbonate + ATP = 5-carboxyamino-1-(5-phospho-D-ribosyl)imidazole + ADP + phosphate + 2 H(+) [RHEA:19317]
Step 2 of 2: 5-(carboxyamino)imidazole ribonucleotide mutase (EC 5.4.99.18). Genes: purE (DRF67_02565, A0A3D9B769)
  5-carboxyamino-1-(5-phospho-D-ribosyl)imidazole + H(+) = 5-amino-1-(5-phospho-D-ribosyl)imidazole-4-carboxylate [RHEA:13193]

Sub-pathway: 5-amino-1-(5-phospho-D-ribosyl)imidazole-4-carboxamide from 5-amino-1-(5-phospho-D-ribosyl)imidazole-4-carboxylate
Step 1 of 2: phosphoribosylaminoimidazolesuccinocarboxamide synthase (EC 6.3.2.6). Genes: purC (DRF67_20110, A0A3D9APE8)
  5-amino-1-(5-phospho-D-ribosyl)imidazole-4-carboxylate + L-aspartate + ATP = (2S)-2-[5-amino-1-(5-phospho-beta-D-ribosyl)imidazole-4-carboxamido]succinate + ADP + phosphate + 2 H(+) [RHEA:22628]
Step 2 of 2: adenylosuccinate lyase (EC 4.3.2.2). Genes: DRF67_02005 (A0A3D9B9F9)
  N(6)-(1,2-dicarboxyethyl)-AMP = fumarate + AMP [RHEA:16853]
  (2S)-2-[5-amino-1-(5-phospho-beta-D-ribosyl)imidazole-4-carboxamido]succinate = 5-amino-1-(5-phospho-beta-D-ribosyl)imidazole-4-carboxamide + fumarate [RHEA:23920]

Pathway: IMP biosynthesis via de novo pathway (purine metabolism) in Chryseobacterium pennipullorum.
